Organism: Ceratophyllum demersum
Source: MapMan bin assignment (PLAZA 5.0)

Complex (7):
CDE05G0991, CDE04G1913, CDE06G2288, CDE05G0118, CDE06G0861, CDE02G3424, CDE02G0122

Complex (20):
CDE08G0648, CDE12G0489, CDE04G3706, CDE02G3915, CDE05G1532, CDE05G3644, CDE02G4568, CDE02G1659, CDE01G0253, CDE05G2870, CDE06G0966, CDE11G0224, CDE06G2797, CDE02G1582, CDE01G0641, CDE08G1285, CDE02G4401, CDE12G0048, CDE09G0441, CDE05G2563

Assembly and maintenance (10):
CDE01G0267, CDE02G2600, CDE04G0274, CDE04G2267, CDE05G1394, CDE06G2677, CDE07G1616, CDE11G0809, CDE11G1016, CDE12G0684

MapMan bin: Photosynthesis > photophosphorylation > photosystem I
Identifier: 1.1.4
Parent bin: Photosynthesis > photophosphorylation
Child terms with annotated genes: Photosynthesis > photophosphorylation > photosystem I > LHC-I complex (7); Photosynthesis > photophosphorylation > photosystem I > PS-I complex (20); Photosynthesis > photophosphorylation > photosystem I > assembly and maintenance (10)
